GMP biosynthesis via salvage pathway in Shewanella woodyi ATCC 51908

Class: Purine metabolism. Proteins placed by automatic annotation (unreviewed entries).

Member: inosine kinase (EC 2.7.1.73). Genes: gsk (Swoo_1799, B1KNK6)
  guanosine + ATP = GMP + ADP + H(+) [RHEA:27710]
  inosine + ATP = IMP + ADP + H(+) [RHEA:21140]
